# NF-kappa B signaling pathway - Symphalangus syndactylus (siamang)
KEGG pathway ssyn04064
Organism: Symphalangus syndactylus (siamang) (Eukaryotes > Animals > Mammals > Primates)
The steps and any description are KEGG's general ones. This genome's genes are matched to them by orthology.
Class: Environmental Information Processing > Signal transduction

## Interactions and regulation (reference wiring, genes placed by orthology)
Key: -> activation, -| inhibition, => induced expression, =| repressed expression, --- binding, -+- dissociation, ..> indirect effect, -/- lost interaction, ... state change.
129490631 [TRAV]/129485459 [TRBV]/129485462 [TRBV] --- ZAP70
ZAP70 -> LAT (phosphorylation)
LAT -> PLCG1
PRKCQ -> CARD10/CARD11/CARD14 (phosphorylation)
IL1B -> IL1R1
IL1R1 -> the complex of IRAK1/IRAK4 + MYD88 + TRAF6
the complex of IRAK1/IRAK4 + MYD88 + TRAF6 -> the complex of TAB1/TAB2/TAB3 + MAP3K7
SYK -> BTK (phosphorylation)
the complex of BTK + BLNK -> PLCG2
PRKCB -> CARD10/CARD11/CARD14 (phosphorylation)
EDA -> EDAR
EDAR --- EDARADD
EDARADD --- TRAF6
TRAF6 -> the complex of TAB1/TAB2/TAB3 + MAP3K7
EDA -> EDA2R
EDA2R --- the complex of TRAF3 + TRAF6
the complex of TRAF3 + TRAF6 -> the complex of TAB1/TAB2/TAB3 + MAP3K7
the complex of TRAF2/TRAF5 + RIPK1 + TRADD -> the complex of TAB1/TAB2/TAB3 + MAP3K7
BIRC2/BIRC3 ubiquitinates RIPK1
CYLD -| TRAF6
MAP3K7 -> IKBKB (phosphorylation)
IKBKB phosphorylates NFKBIA
NFKBIA -+- the complex of NFKB1 + RELA
the complex of NFKB1 + RELA => BIRC2/BIRC3; XIAP; BCL2L1; BCL2; GADD45B/GADD45G/GADD45A; TRAF1/TRAF2; BCL2A1; NFKB2; CXCL8; IL1B; TNF; TNFAIP3; NFKBIA; PTGS2; 129469446 [CCL4]/129469718 [CCL4]; CXCL1/129492252 [CXCL1_2_3]/129492254 [CXCL1_2_3]; VCAM1
NFKB1 => CFLAR
CD14 -> TLR4
TLR4 -> the complex of TIRAP + MYD88; the complex of TICAM2 + TICAM1/129458821 [TRIF]
the complex of TICAM2 + TICAM1/129458821 [TRIF] -> the complex of RIPK1 + TRAF6
the complex of RIPK1 + TRAF6 -> the complex of TAB1/TAB2/TAB3 + MAP3K7
the complex of TIRAP + MYD88 -> the complex of IRAK1/IRAK4 + TRAF6
the complex of IRAK1/IRAK4 + TRAF6 -> the complex of TAB1/TAB2/TAB3 + MAP3K7
TRIM25 ubiquitinates 129478535 [RIGI]
129478535 [RIGI] -> TRAF2/TRAF6
TRAF2/TRAF6 -> the complex of TAB1/TAB2/TAB3 + MAP3K7
PPP1R13L -| RELA
CD40LG -> CD40
CD40 --- TRAF6; the complex of TRAF2 + TRAF3
the complex of TRAF2 + TRAF3 -> MAP3K14
MAP3K14 -> CHUK (phosphorylation)
CHUK -> NFKB2 (phosphorylation)
BIRC2/BIRC3 ubiquitinates TRAF3
CSNK2A1/CSNK2A2/CSNK2B phosphorylates NFKBIA
NFKBIA -+- the complex of NFKB1 + RELA
the complex of NFKB1 + RELA => BCL2L1; BCL2A1
NFKBIA -+- the complex of NFKB1 + RELA
the complex of NFKB1 + RELA => PLAU; BCL2L1
TNFSF11 -> TNFRSF11A
TNFRSF11A --- the complex of TRAF6 + TRAF2
the complex of TRAF6 + TRAF2 -> MAP3K14; the complex of TAB1/TAB2/TAB3 + MAP3K7
the complex of LTA + LTB -> LTBR
LTBR --- the complex of TRAF2 + TRAF5; the complex of TRAF2 + TRAF3
the complex of TRAF2 + TRAF5 -> MAP3K14
MAP3K14 -> the complex of TAB1/TAB2/TAB3 + MAP3K7
the complex of TRAF2 + TRAF3 -> MAP3K14
TNFSF14 -> LTBR
TNFSF13B -> TNFRSF13C
TNFRSF13C --- the complex of TRAF2 + TRAF3
the complex of TRAF2 + TRAF3 -> MAP3K14; BTK
BTK -> the complex of IKBKG + CHUK + IKBKB
EDA2R --- the complex of TRAF3 + TRAF6
the complex of TRAF3 + TRAF6 -> MAP3K14
NFKB2 => CCL13; CCL19/129490297 [CCL19]; CCL21/129490294 [CCL21]; CXCL12; TNFSF13B; ICAM1

## Genes
PLCG1 (129474522): (RefSeq) 1-phosphatidylinositol 4,5-bisphosphate phosphodiesterase gamma-1 isoform X3 [K01116; EC 3.1.4.11]
PLAU (129481004): urokinase plasminogen activator [K01348; EC 3.4.21.73]
BCL2 (129492166): apoptosis regulator Bcl-2 [K02161]
BCL2A1 (129482167): hematopoietic Bcl-2-related protein A1 [K02162]
NFKB1 (129492054): nuclear factor NF-kappa-B p105 subunit [K02580]
RIPK1 (129473776): receptor-interacting serine/threonine-protein kinase 1 [K02861; EC 2.7.11.1]
CSNK2A1 (129474779): casein kinase II subunit alpha [K03097; EC 2.7.11.1]
CSNK2A2 (129492744): casein kinase II subunit alpha [K03097; EC 2.7.11.1]
CSNK2B (129473728): casein kinase II subunit beta [K03115]
TNF (129473430): tumor necrosis factor superfamily, member 2 [K03156]
LTB (129473245): lymphotoxin beta (TNF superfamily, member 3) [K03157]
LTBR (129483491): lymphotoxin beta receptor TNFR superfamily member 3 [K03159]
CD40 (129474730): tumor necrosis factor receptor superfamily member 5 [K03160]
CD40LG (129476314): tumor necrosis factor ligand superfamily member 5 [K03161]
TRADD (129492987): tumor necrosis factor receptor type 1-associated DEATH domain protein [K03171]
TRAF1 (129478948): TNF receptor-associated factor 1 [K03172]
TRAF2 (129478662): TNF receptor-associated factor 2 [K03173; EC 2.3.2.27]
TRAF3 (129487417): TNF receptor-associated factor 3 [K03174]
TRAF6 (129484229): (RefSeq) TNF receptor-associated factor 6 isoform X1 [K03175; EC 2.3.2.27]
IL1R1 (129462244): interleukin 1 receptor type I [K04386]
CD14 (129485702): monocyte differentiation antigen CD14 [K04391]
GADD45B (129466547): growth arrest and DNA-damage-inducible protein [K04402]
GADD45G (129479235): growth arrest and DNA-damage-inducible protein [K04402]
GADD45A (134733638): growth arrest and DNA-damage-inducible protein [K04402]
TAB1 (129468541): TAK1-binding protein 1 [K04403]
TAB2 (129475068): TAK1-binding protein 2 [K04404]
MAP3K7 (129470879): mitogen-activated protein kinase kinase kinase 7 [K04427; EC 2.7.11.25]
MAP3K14 (129470701): mitogen-activated protein kinase kinase kinase 14 [K04466; EC 2.7.11.25]
CHUK (129467595): inhibitor of nuclear factor kappa-B kinase subunit alpha [K04467; EC 2.7.11.10]
NFKB2 (129466872): nuclear factor of kappa light polypeptide gene enhancer in B-cells 2 [K04469]
IL1B (129462037): interleukin 1 beta [K04519]
BCL2L1 (129474717): Bcl-2-like 1 (apoptosis regulator Bcl-X) [K04570]
CFLAR (129488260): CASP8 and FADD-like apoptosis regulator [K04724]
XIAP (129475801): E3 ubiquitin-protein ligase XIAP [K04725; EC 2.3.2.27]
ATM (129479608): serine-protein kinase ATM [K04728; EC 2.7.11.1]
MYD88 (129484663): myeloid differentiation primary response protein MyD88 [K04729]
IRAK1 (129475749): interleukin-1 receptor-associated kinase 1 [K04730; EC 2.7.11.1]
IRAK4 (129466354): interleukin-1 receptor-associated kinase 4 [K04733; EC 2.7.11.1]
NFKBIA (129489215): (RefSeq) NF-kappa-B inhibitor alpha [K04734]
RELA (129469920): transcription factor p65 [K04735]
TNFRSF11A (129488118): tumor necrosis factor receptor superfamily member 11A [K05147]
TNFRSF13C (129468058): tumor necrosis factor receptor superfamily member 13C [K05151]
EDAR (129462357): tumor necrosis factor receptor superfamily member EDAR [K05162]
EDA2R (129475857): tumor necrosis factor receptor superfamily member 27 [K05163]
LBP (129474183): lipopolysaccharide-binding protein [K05399]
LY96 (129486511): lymphocyte antigen 96 [K05400]
TIRAP (129479854): toll-interleukin 1 receptor (TIR) domain-containing adaptor protein [K05403]
TICAM2 (129493020): TRIF-related adaptor molecule [K05409]
LTA (129472945): lymphotoxin alpha (TNF superfamily, member 1) [K05468]
TNFSF11 (129463521): tumor necrosis factor ligand superfamily member 11 [K05473]
TNFSF13B (129463633): tumor necrosis factor ligand superfamily member 13B [K05476]
TNFSF14 (129461253): tumor necrosis factor ligand superfamily member 14 [K05477]
EDA (129475172): ectodysplasin-A [K05480]
CXCL1 (129491725): C-X-C motif chemokine 1/2/3 [K05505]
129492252: C-X-C motif chemokine 1/2/3 [K05505]
129492254: C-X-C motif chemokine 1/2/3 [K05505]
CCL19 (129490253): C-C motif chemokine 19 [K05512]
129490297: C-C motif chemokine 19 [K05512]
129458821: toll-like receptor adapter molecule 1 [K05842]
TICAM1 (129467053): toll-like receptor adapter molecule 1 [K05842]
LYN (129486443): (RefSeq) tyrosine-protein kinase Lyn isoform X2 [K05854; EC 2.7.10.2]
SYK (129479224): spleen tyrosine kinase [K05855; EC 2.7.10.2]
LCK (129469198): lymphocyte cell-specific protein tyrosine kinase [K05856; EC 2.7.10.2]
PLCG2 (129493473): (RefSeq) 1-phosphatidylinositol 4,5-bisphosphate phosphodiesterase gamma-2 isoform X1 [K05859; EC 3.1.4.11]
ICAM1 (129460413): intercellular adhesion molecule 1 [K06490]
VCAM1 (134733744): vascular cell adhesion molecule 1 [K06527]
IKBKB (129491548): inhibitor of nuclear factor kappa-B kinase subunit beta [K07209; EC 2.7.11.10]
IKBKG (129476172): inhibitor of nuclear factor kappa-B kinase subunit gamma [K07210]
ZAP70 (129462137): tyrosine-protein kinase ZAP-70 [K07360; EC 2.7.10.2]
LAT (129493139): linker for activation of T cells family member 1 [K07362]
CARD11 (129489507): caspase recruitment domain-containing protein 11 [K07367]
BCL10 (134733709): B-cell CLL/lymphoma 10 [K07368]
MALT1 (129492600): mucosa-associated lymphoid tissue lymphoma translocation protein 1 [K07369; EC 3.4.22.-]
BTK (129476405): Bruton agammaglobulinemia tyrosine kinase [K07370; EC 2.7.10.2]
BLNK (129468438): B-cell linker protein [K07371]
CYLD (129492548): ubiquitin carboxyl-terminal hydrolase CYLD [K08601; EC 3.4.19.12]
TRAF5 (129458211): TNF receptor-associated factor 5 [K09849]
CXCL8 (129491726): interleukin 8 [K10030]
CXCL12 (129480855): C-X-C motif chemokine 12 [K10031]
PIDD1 (129471459): leucine-rich repeats and death domain-containing protein [K10130]
TLR4 (129478959): (RefSeq) toll-like receptor 4 isoform X1 [K10160]
UBE2I (129462045): ubiquitin-conjugating enzyme E2 I [K10577]
TRIM25 (129470723): tripartite motif-containing protein 25 [K10652; EC 2.3.2.27]
129490631: T cell receptor alpha chain V region [K10784]
129485459: T-cell receptor beta chain V region [K10785]
129485462: T-cell receptor beta chain V region [K10785]
TNFAIP3 (129474201): tumor necrosis factor, alpha-induced protein 3 [K11859; EC 3.4.19.12]
PTGS2 (129458621): prostaglandin-endoperoxide synthase 2 [K11987; EC 1.14.99.1]
129478535: ATP-dependent RNA helicase DDX58 [K12646; EC 5.6.2.6]
TAB3 (129475613): TAK1-binding protein 3 [K12793]
129469446: C-C motif chemokine 4 [K12964]
129469718: C-C motif chemokine 4 [K12964]
BIRC2 (129479552): baculoviral IAP repeat-containing protein 2/3 [K16060]
BIRC3 (129479553): baculoviral IAP repeat-containing protein 2/3 [K16060]
CCL21 (129490250): C-C motif chemokine 21 [K16062]
129490294: C-C motif chemokine 21 [K16062]
PIAS4 (129465342): E3 SUMO-protein ligase PIAS4 [K16065; EC 2.3.2.27]
ERC1 (129483547): (RefSeq) ELKS\/Rab6-interacting\/CAST family member 1 isoform X1 [K16072]
CCL13 (129470556): C-C motif chemokine 13 [K16595]
PRKCQ (129491853): novel protein kinase C theta type [K18052; EC 2.7.11.13]
PRKCB (129457513): classical protein kinase C beta type [K19662; EC 2.7.11.13]
CARD10 (129468253): caspase recruitment domain-containing protein 10 [K20912]
CARD14 (129461592): caspase recruitment domain-containing protein 14 [K20913]
EDARADD (129458524): ectodysplasin-A receptor-associated adapter protein [K23324]
PARP1 (129458149): poly [ADP-ribose] polymerase 1 [K24070; EC 2.4.2.30]
PPP1R13L (129466971): RelA-associated inhibitor [K27356]
